# Nicotinate and nicotinamide metabolism - Endozoicomonas montiporae
KEGG pathway emp00760
Organism: Endozoicomonas montiporae (Prokaryotes > Bacteria > other Gammaproteobacteria > Endozoicomonas)
Derived from the reference map by orthology, which does not show that the pathway is active here.
Class: Metabolism > Metabolism of cofactors and vitamins

NAD biosynthesis, aspartate => quinolinate => NAD (module M00115, complete in this genome)
1. L-Aspartate => Iminoaspartate. L-Aspartate + Oxygen <=> Iminoaspartate + Hydrogen peroxide (R00481, EC 1.4.3.16). Catalysed by L-aspartate oxidase: nadB (EZMO1_2919).
2. Iminoaspartate => Quinolinate. Quinolinate + 2 H2O + Orthophosphate <=> Iminoaspartate + Glycerone phosphate (R04292, EC 2.5.1.72). Catalysed by quinolinate synthase: nadA (EZMO1_3065).
3. Quinolinate => Nicotinate D-ribonucleotide. Nicotinate D-ribonucleotide + Diphosphate + CO2 <=> Quinolinate + 5-Phospho-alpha-D-ribose 1-diphosphate (R03348, EC 2.4.2.19). Catalysed by nicotinate-nucleotide pyrophosphorylase (carboxylating): nadC (EZMO1_0988).
4. Nicotinate D-ribonucleotide <=> Deamino-NAD+. ATP + Nicotinate D-ribonucleotide <=> Diphosphate + Deamino-NAD+ (R03005, EC 2.7.7.18). Catalysed by nicotinate-nucleotide adenylyltransferase: EZMO1_0084.
5. Deamino-NAD+ => NAD+. ATP + Deamino-NAD+ + L-Glutamine + H2O <=> AMP + Diphosphate + NAD+ + L-Glutamate (R00257, EC 6.3.5.1). Catalysed by NAD+ synthase (glutamine-hydrolysing): nadE (EZMO1_1555).

Further reactions
Succinate semialdehyde => Succinate. Succinate semialdehyde + NAD+ + H2O <=> Succinate + NADH + H+ (R00713, EC 1.2.1.16). Catalysed by succinate-semialdehyde dehydrogenase / glutarate-semialdehyde dehydrogenase: ssdH (EZMO1_0602).
Succinate semialdehyde => Succinate. Succinate semialdehyde + NADP+ + H2O <=> Succinate + NADPH + H+ (R00714, EC 1.2.1.16, 1.2.1.79). Catalysed by succinate-semialdehyde dehydrogenase / glutarate-semialdehyde dehydrogenase: ssdH.
Nicotinate D-ribonucleotide <=> Nicotinate. Nicotinate D-ribonucleotide + Diphosphate + ADP + Orthophosphate <=> Nicotinate + 5-Phospho-alpha-D-ribose 1-diphosphate + ATP + H2O + H+ (R01724, EC 6.3.4.21). Catalysed by nicotinate phosphoribosyltransferase: pncB (EZMO1_2241).
Nicotinate D-ribonucleotide => Nicotinate D-ribonucleoside. Nicotinate D-ribonucleotide + H2O <=> Nicotinate D-ribonucleoside + Orthophosphate (R03346, EC 3.1.3.5). Catalysed by 5'/3'-nucleotidase: surE (EZMO1_2051); 5'-nucleotidase / UDP-sugar diphosphatase: ushA1 (EZMO1_0300), ushA2 (EZMO1_0301).
Nicotinate D-ribonucleoside <=> Nicotinate. Nicotinate D-ribonucleoside + Orthophosphate <=> Nicotinate + alpha-D-Ribose 1-phosphate + H+ (R02295, EC 2.4.2.1). Catalysed by purine-nucleoside phosphorylase: deoD (EZMO1_0302).
Deamino-NAD+ => Nicotinate D-ribonucleotide. Deamino-NAD+ + H2O <=> AMP + Nicotinate D-ribonucleotide (R03004, EC 3.6.1.22, 3.6.1.9). Catalysed by NAD+ diphosphatase: nudC (EZMO1_2585); nucleoside triphosphate diphosphatase: mazG (EZMO1_2895).
Nicotinamide => Nicotinate. Nicotinamide + H2O <=> Nicotinate + Ammonia (R01268, EC 3.5.1.19). Catalysed by nicotinamidase/pyrazinamidase: pncA (EZMO1_2240).
NAD+ => Nicotinamide D-ribonucleotide. NAD+ + H2O <=> AMP + Nicotinamide D-ribonucleotide (R00103, EC 3.6.1.22, 3.6.1.9). Catalysed by NAD+ diphosphatase: nudC; nucleoside triphosphate diphosphatase: mazG.
Nicotinamide D-ribonucleotide <=> NAD+. ATP + Nicotinamide D-ribonucleotide <=> Diphosphate + NAD+ (R00137, EC 2.7.7.18). Catalysed by nicotinate-nucleotide adenylyltransferase: EZMO1_0084.
NAD+ => NADP+. ATP + NAD+ <=> ADP + NADP+ (R00104, EC 2.7.1.23). Catalysed by NAD+ kinase: ppnK (EZMO1_3028).
NAD+ <=> NADP+. NADPH + NAD+ <=> NADP+ + NADH (R00112, EC 1.6.1.1). Catalysed by NAD(P) transhydrogenase: sthA (EZMO1_2852).
NAD+ <=> NADP+. NADPH + NAD+ + H+ <=> NADP+ + NADH + H+ (R13176, EC 7.1.1.1). Catalysed by proton-translocating NAD(P)+ transhydrogenase subunit alpha: pntA1 (EZMO1_0356); proton-translocating NAD(P)+ transhydrogenase subunit beta: pntB2 (EZMO1_3759), pntB1 (EZMO1_0357).
Nicotinamide D-ribonucleotide => Nicotinate D-ribonucleotide. Nicotinamide D-ribonucleotide + H2O <=> Nicotinate D-ribonucleotide + Ammonia (R02322, EC 3.5.1.42). Catalysed by nicotinamide-nucleotide amidase: pncC (EZMO1_1969).
Nicotinamide D-ribonucleotide => Nicotinamide-beta-riboside. Nicotinamide D-ribonucleotide + H2O <=> Nicotinamide-beta-riboside + Orthophosphate (R02323, EC 3.1.3.5). Catalysed by 5'/3'-nucleotidase: surE; 5'-nucleotidase / UDP-sugar diphosphatase: ushA1, ushA2.
Nicotinamide-beta-riboside <=> Nicotinamide. Nicotinamide-beta-riboside + Orthophosphate <=> Nicotinamide + alpha-D-Ribose 1-phosphate (R02294, EC 2.4.2.1). Catalysed by purine-nucleoside phosphorylase: deoD.

Compounds on the reference map, across all species
NAD+; NADP+; Pyruvate; Succinate; L-Aspartate; Glycerone phosphate; Fumarate; Nicotinamide; Propanoate; Succinate semialdehyde; Nicotinate; 4-Aminobutanoate; Nicotinamide D-ribonucleotide; Nicotine; Deamino-NAD+; 2,3-Dimethylmaleate; 6-Hydroxynicotinate; (S)-6-Hydroxynicotine; 2,5-Dihydroxypyridine; Nicotinate D-ribonucleotide; 6-Hydroxypseudooxynicotine; Maleic acid; Maleamate; Methylitaconate; 1-Methylnicotinamide; 2-Methyleneglutarate; (R)-6-Hydroxynicotine; 2,6-Dihydroxypyridine; Nicotinamide-beta-riboside; 2,3,6-Trihydroxypyridine; (2R,3S)-2,3-Dimethylmalate; Quinolinate; 6-Oxo-1,4,5,6-tetrahydronicotinate; Nicotinurate; Iminoaspartate; Nicotinate D-ribonucleoside; N1-Methyl-2-pyridone-5-carboxamide; N1-Methyl-4-pyridone-5-carboxamide; 1-Methylpyrrolinium; 2,6-Dihydroxynicotinate; 2,6-Dihydroxypseudooxynicotine; 4-Methylaminobutyrate; 2,6-Dihydroxy-N-methylmyosmine; Blue pigment; 2-Formylglutarate; (R)-Nicotine; (S)-2-(Hydroxymethyl)glutarate; N-Formylmaleamic acid; 4-Oxo-1-(3-pyridyl)-1-butanone; 3-Succinoylpyridine; 6-Hydroxy-3-succinoylpyridine; Pseudooxynicotine; 3,3'-Bipyridine-2,2',5,5',6,6'-hexol; 5-(N-Methyl-4,5-dihydro-1H-pyrrol-2-yl)pyridin-2-ol; N-Methylmyosmine

Modules complete in this genome
NAD biosynthesis, aspartate => quinolinate => NAD (M00115)

Related pathways
Citrate cycle (TCA cycle); Alanine, aspartate and glutamate metabolism; Tryptophan metabolism; Pyruvate metabolism; C5-Branched dibasic acid metabolism
